Organism: Homo sapiens

Components:
AARS2 (Alanine--tRNA ligase, mitochondrial, UniProt Q5JTZ9)
PTRH1 (Peptidyl-tRNA hydrolase, UniProt Q86Y79)

hu.MAP: huMAP3_01116.1
Evidence: machine learning method evidence used in automatic assertion (ECO:0008004)

Complex: Predicted complex AARS2-PTRH1
Complex Portal accession: CPX-25674